Organism: Geomesophilobacter sediminis. Proteins placed by automatic annotation (unreviewed entries).

Member: glycerol-3-phosphate dehydrogenase [NAD(P)(+)] (EC 1.1.1.94); glycerol-3-phosphate dehydrogenase (NAD(+)) (EC 1.1.1.8). Genes: gpsA (JFN93_15850, A0A8J7LWS7)
  sn-glycerol 3-phosphate + NAD(+) = dihydroxyacetone phosphate + NADH + H(+) [RHEA:11092]
  sn-glycerol 3-phosphate + NADP(+) = dihydroxyacetone phosphate + NADPH + H(+) [RHEA:11096]

Pathway: glycerophospholipid metabolism (membrane lipid metabolism) in Geomesophilobacter sediminis.
